Organism: Endobacter medicaginis. Proteins placed by automatic annotation (unreviewed entries).

Sub-pathway: L-threonine from L-aspartate
Step 1 of 5: aspartate kinase (EC 2.7.2.4). Genes: FHR90_000757 (A0A839UX41)
  L-aspartate + ATP = 4-phospho-L-aspartate + ADP [RHEA:23776]
Step 2 of 5: aspartate-semialdehyde dehydrogenase (EC 1.2.1.11). Genes: asd (FHR90_000992, A0A839UXU2)
  L-aspartate 4-semialdehyde + phosphate + NADP(+) = 4-phospho-L-aspartate + NADPH + H(+) [RHEA:24284]
Step 4 of 5: homoserine kinase (EC 2.7.1.39). Genes: thrB (FHR90_002522, A0A839UY31)
  L-homoserine + ATP = O-phospho-L-homoserine + ADP + H(+) [RHEA:13985]
Step 5 of 5: threonine synthase (EC 4.2.3.1). Genes: FHR90_002249 (A0A839UVS2)
  O-phospho-L-homoserine + H2O = L-threonine + phosphate [RHEA:10840]

Not placed at a step:
Other members. Genes: FHR90_001270 (A0A839UUH5)

Pathway: L-threonine biosynthesis (amino-acid biosynthesis) in Endobacter medicaginis.
